Protoporphyrin-IX biosynthesis in Maylandia zebra

Class: Porphyrin-containing compound metabolism. Proteins placed by automatic annotation (unreviewed entries).

Sub-pathway: 5-aminolevulinate from glycine
Step 1 of 1: 5-aminolevulinate synthase (EC 2.3.1.37). Genes: ENSMZEG00005013480.1 (A0A3P9C6N4), ENSMZEG00005020191.1 (A0A3P9CXK5)
  succinyl-CoA + glycine + H(+) = 5-aminolevulinate + CO2 + CoA [RHEA:12921]

Sub-pathway: coproporphyrinogen-III from 5-aminolevulinate
Step 1 of 4: porphobilinogen synthase (EC 4.2.1.24). Genes: ENSMZEG00005014875.1 (A0A3P9CC07)
  2 5-aminolevulinate = porphobilinogen + 2 H2O + H(+) [RHEA:24064]
Step 2 of 4: hydroxymethylbilane synthase (EC 2.5.1.61). Genes: ENSMZEG00005019394.1 (A0A3P9CVJ6)
  4 porphobilinogen + H2O = hydroxymethylbilane + 4 NH4(+) [RHEA:13185]
Step 3 of 4: uroporphyrinogen-III synthase (EC 4.2.1.75). Genes: ENSMZEG00005001738.1 (A0A3P9AX17)
  hydroxymethylbilane = uroporphyrinogen III + H2O [RHEA:18965]
Step 4 of 4: uroporphyrinogen decarboxylase (EC 4.1.1.37). Genes: ENSMZEG00005014370.1 (A0A3P9CB65)
  uroporphyrinogen III + 4 H(+) = coproporphyrinogen III + 4 CO2 [RHEA:19865]
  uroporphyrinogen I + 4 H(+) = coproporphyrinogen I + 4 CO2 [RHEA:31239]

Sub-pathway: protoporphyrinogen-IX from coproporphyrinogen-III (O2 route)
Step 1 of 1: coproporphyrinogen oxidase (EC 1.3.3.3). Genes: ENSMZEG00005003050.1 (A0A3P9B221)
  coproporphyrinogen III + O2 + 2 H(+) = protoporphyrinogen IX + 2 CO2 + 2 H2O [RHEA:18257]

Sub-pathway: protoporphyrin-IX from protoporphyrinogen-IX
Step 1 of 1: protoporphyrinogen oxidase (EC 1.3.3.4). Genes: ENSMZEG00005025237.1 (A0A3P9DH95)
  protoporphyrinogen IX + 3 O2 = protoporphyrin IX + 3 H2O2 [RHEA:25576]

Not placed at a step:
Other members. Genes: ENSMZEG00005003050.1 (A0A3P9B2J3)
